Organism: Bradyrhizobium uaiense. Proteins placed by automatic annotation (unreviewed entries).

Sub-pathway: 1-deoxy-D-xylulose 5-phosphate from D-glyceraldehyde 3-phosphate and pyruvate
Step 1 of 1: 1-deoxy-D-xylulose-5-phosphate synthase (EC 2.2.1.7). Genes: dxs (FNJ47_25790, A0A6P1BKW5)
  D-glyceraldehyde 3-phosphate + pyruvate + H(+) = 1-deoxy-D-xylulose 5-phosphate + CO2 [RHEA:12605]

Pathway: 1-deoxy-D-xylulose 5-phosphate biosynthesis (metabolic intermediate biosynthesis) in Bradyrhizobium uaiense.
